Organism: Faecalibacterium prausnitzii A2165, genome GCF_002734145.1 (Clostridia); 4 of 7 orthologous groups of one pathway present.

- NrdD, Anaerobic ribonucleoside-triphosphate reductase (COG1328; EC 1.1.98.6): CG447_RS10810 (WP_005934848.1, 723 aa)
- Dut, dUTP pyrophosphatase (dUTPase) (COG0756; EC 3.6.1.23): CG447_RS03490 (WP_035394001.1, 148 aa)
- ThyX, Thymidylate synthase, FAD-dependent (COG1351; EC 2.1.1.148): CG447_RS15040 (WP_005936154.1, 259 aa)
- Tmk, Thymidylate kinase (COG0125; EC 2.7.4.9): CG447_RS15045 (WP_005936151.1, 222 aa)
Not found in this genome: Dcd (COG0717), Dut2 (COG4508), ThyA (COG0207)

Pathway or system: Thymidylate biosynthesis.
